L-leucine degradation in Acrocephalus arundinaceus

Class: Amino-acid degradation. Proteins placed by automatic annotation (unreviewed entries).

Sub-pathway: (S)-3-hydroxy-3-methylglutaryl-CoA from 3-isovaleryl-CoA
Step 1 of 3: isovaleryl-CoA dehydrogenase (EC 1.3.8.4); short-chain acyl-CoA dehydrogenase (EC 1.3.8.1). Genes: Ivd (ACRARU_R06392, A0A7K7PQN2)
  3-methylbutanoyl-CoA + oxidized [electron-transfer flavoprotein] + H(+) = 3-methylbut-2-enoyl-CoA + reduced [electron-transfer flavoprotein] [RHEA:12276]
  pentanoyl-CoA + oxidized [electron-transfer flavoprotein] + H(+) = (2E)-pentenoyl-CoA + reduced [electron-transfer flavoprotein] [RHEA:43456]
  butanoyl-CoA + oxidized [electron-transfer flavoprotein] + H(+) = (2E)-butenoyl-CoA + reduced [electron-transfer flavoprotein] [RHEA:24004]
  hexanoyl-CoA + oxidized [electron-transfer flavoprotein] + H(+) = (2E)-hexenoyl-CoA + reduced [electron-transfer flavoprotein] [RHEA:43464]
Step 2 of 3: methylcrotonoyl-CoA carboxylase (EC 6.4.1.4). Genes: Mccc2 (ACRARU_R08935, A0A7K7PDE1)
  3-methylbut-2-enoyl-CoA + hydrogencarbonate + ATP = 3-methyl-(2E)-glutaconyl-CoA + ADP + phosphate + H(+) [RHEA:13589]
